Lipid metabolism > glycerolipid biosynthesis > phosphatidate > endoplasmic reticulum phosphatidate biosynthesis > NAD-dependent glycerol-3-phosphate dehydrogenase
Trochodendron aralioides, MapMan bin assignment (PLAZA 5.0)

Identifier: 5.2.1.2.1
Parent bin: Lipid metabolism > glycerolipid biosynthesis > phosphatidate > endoplasmic reticulum phosphatidate biosynthesis

Genes assigned to this bin (2):
- TAR623G1751
- TAR636G0723
